Metabolic network seed_Seed269797_3 of Methanosarcina barkeri MS: one group of reactions.

- ATP:L-glutamate 5-phosphotransferase (rxn00179): ADP + L-glutamyl 5-phosphate <=> ATP + L-glutamate [cytoplasm]. Genes: peg.659
- ATP:4-methyl-5-(2-hydroxyethyl)-thiazole 2-phosphotransferase (rxn03075): ADP + H(+) + 4-methyl-5-(2-phosphooxyethyl)-thiazole <=> ATP + 5-(2-hydroxyethyl)-4-methylthiazole [cytoplasm]. Genes: peg.1564
- ATP:NAD+ 2'-phosphotransferase (rxn00077): ADP + NADP(+) + H(+) <=> NAD(+) + ATP [cytoplasm]. Genes: peg.1768
- NAD kinase (dTTP) (rxn10060): NAD(+) + dTTP <=> NADP(+) + dTDP + H(+) [cytoplasm]. Genes: peg.1768
- ATP:dTDP phosphotransferase (rxn01512): ADP + dTTP <=> ATP + dTDP [cytoplasm]. Genes: peg.1701
- ATP:dUDP phosphotransferase (rxn01678): ADP + dUTP <=> ATP + dUDP [cytoplasm]. Genes: peg.1701
- ATP:dCDP phosphotransferase (rxn01673): ADP + dCTP <=> ATP + dCDP [cytoplasm]. Genes: peg.1701
- ATP:dADP phosphotransferase (rxn00839): ADP + dATP <=> ATP + dADP [cytoplasm]. Genes: peg.1701
- ATP:4-amino-2-methyl-5-phosphomethylpyrimidine phosphotransferase (rxn03108): 4-amino-2-methyl-5-(diphosphooxymethyl)pyrimidine + ADP <=> 4-amino-2-methyl-5-(phosphooxymethyl)pyrimidine + ATP [cytoplasm]. Genes: peg.2356 or peg.3473
- ATP:pantothenate 4'-phosphotransferase (rxn12510): ADP + H(+) + (R)-4'-phosphopantothenate <=> ATP + (R)-pantothenate [cytoplasm]
- ATP:pyruvate,phosphate phosphotransferase (rxn00151): diphosphate + AMP + H(+) + phosphoenolpyruvate <=> ATP + pyruvate + phosphate [cytoplasm]. Genes: peg.1380
- ATP:pyruvate,water phosphotransferase (rxn00147): ATP + pyruvate + H2O => AMP + 2 H(+) + phosphoenolpyruvate + phosphate [cytoplasm]. Genes: peg.1889 or peg.3063
- ATP:pyruvate 2-O-phosphotransferase (rxn00148): ADP + H(+) + phosphoenolpyruvate <=> ATP + pyruvate [cytoplasm]. Genes: peg.229
- ATP:shikimate 3-phosphotransferase (rxn01739): ADP + 3-phosphoshikimate + H(+) <=> ATP + shikimate [cytoplasm]. Genes: peg.3095
- ATP:2,3,2',3'-tetrakis(3-hydroxytetradecanoyl)-D-glucosaminyl-beta-D-1,6-glucosaminyl-alpha-phosphate 4-O'-phosphotransferase (rxn03181): ADP + H(+) + lipid IVA (E. coli) <=> ATP + lipid A disaccharide (E. coli) [cytoplasm]
- ATP:thymidine 5'-phosphotransferase (rxn01143): ADP + H(+) + dTMP <=> ATP + thymidine [cytoplasm]. Genes: peg.3344
- ATP:thiamin-phosphate phosphotransferase (rxn00438): ADP + thiamine diphosphate <=> ATP + thiamine phosphate [cytoplasm]. Genes: peg.1046
- ATP:D-fructose 6-phosphotransferase (rxn00547): beta-D-fructose 6-phosphate + ADP + H(+) <=> D-fructose + ATP [cytoplasm]. Genes: peg.1968
- Phosphatidylglycerol synthase (n-C14:0) (rxn09109): CMP + Phosphatidylglycerophosphate (ditetradecanoyl, n-C14:0) <=> sn-glycerol 3-phosphate + CDP-1,2-ditetradecanoylglycerol [cytoplasm]. Genes: peg.1788 or peg.1257
- Phosphatidylglycerol synthase (n-C14:1) (rxn09110): CMP + Phosphatidylglycerophosphate (ditetradec-7-enoyl, n-C14:1) <=> sn-glycerol 3-phosphate + CDP-1,2-ditetradec-7-enoylglycerol [cytoplasm]. Genes: peg.1788 or peg.1257
- Phosphatidylglycerol synthase (n-C18:1) (rxn09114): CMP + Phosphatidylglycerophosphate (dioctadec-11-enoyl, n-C18:1) <=> sn-glycerol 3-phosphate + CDP-1,2-dioctadec-11-enoylglycerol [cytoplasm]. Genes: peg.1788 or peg.1257
- Phosphatidylserine syntase (n-C12:0) (rxn09205): CDP-1,2-didodecanoylglycerol + L-serine => CMP + phosphatidylserine didodecanoyl [cytoplasm]. Genes: peg.394
- Phosphatidylserine syntase (n-C14:0) (rxn09206): CDP-1,2-ditetradecanoylglycerol + L-serine => CMP + phosphatidylserine ditetradecanoyl [cytoplasm]. Genes: peg.394
- Phosphatidylserine syntase (n-C14:1) (rxn09207): CDP-1,2-ditetradec-7-enoylglycerol + L-serine => CMP + phosphatidylserine ditetradec-7-enoyl [cytoplasm]. Genes: peg.394
- Phosphatidylserine syntase (n-C16:1) (rxn09209): CDP-1,2-dihexadec-9-enoylglycerol + L-serine => CMP + phosphatidylserine dihexadec-9-enoyl [cytoplasm]. Genes: peg.394
- Phosphatidylserine syntase (n-C18:1) (rxn09211): CDP-1,2-dioctadec-11-enoylglycerol + L-serine => CMP + phosphatidylserine dioctadec-11-enoyl [cytoplasm]. Genes: peg.394
- isoheptadecanoyl-phosphatidate cytidylyltransferase (rxn10220): CTP + 1,2-diisoheptadecanoyl-sn-glycerol 3-phosphate <=> diphosphate + CDP-1,2-diisoheptadecanoylglycerol [cytoplasm]
- anteisoheptadecanoyl-phosphatidate cytidylyltransferase (rxn10221): CTP + 1,2-dianteisoheptadecanoyl-sn-glycerol 3-phosphate <=> diphosphate + CDP-1,2-dianteisoheptadecanoylglycerol [cytoplasm]
- isoheptadecanoyl-CDPdiacylglycerol-serine O-phosphatidyltransferase (rxn10226): L-serine + CDP-1,2-diisoheptadecanoylglycerol => CMP + Diisoheptadecanoylphosphatidylserine [cytoplasm]. Genes: peg.394
- anteisoheptadecanoyl-CDPdiacylglycerol-serine O-phosphatidyltransferase (rxn10227): L-serine + CDP-1,2-dianteisoheptadecanoylglycerol => CMP + Dianteisoheptadecanoylphosphatidylserine [cytoplasm]. Genes: peg.394
- isotetradecanoyl-CDPdiacylglycerol-serine O-phosphatidyltransferase (rxn10228): L-serine + CDP-1,2-diisotetradecanoylglycerol => CMP + Diisotetradecanoylphosphatidylserine [cytoplasm]. Genes: peg.394
- isopentadecanoyl-CDPdiacylglycerol-serine O-phosphatidyltransferase (rxn10229): L-serine + CDP-1,2-diisopentadecanoylglycerol => CMP + Diisopentadecanoylphosphatidylserine [cytoplasm]. Genes: peg.394
- anteisopentadecanoyl-CDPdiacylglycerol-serine O-phosphatidyltransferase (rxn10230): L-serine + CDP-1,2-dianteisopentadecanoylglycerol => CMP + Dianteisopentadecanoylphosphatidylserine [cytoplasm]. Genes: peg.394
- isohexadecanoyl-CDPdiacylglycerol-serine O-phosphatidyltransferase (rxn10231): L-serine + CDP-1,2-diisohexadecanoylglycerol => CMP + Diisohexadecanoylphosphatidylserine [cytoplasm]. Genes: peg.394
- isoheptadecanoyl-CDPdiacylglycerol:sn-glycerol-3-phosphate 3-phosphatidyltransferase (rxn10259): CMP + Diisoheptadecanoylphosphatidylglycerophosphate <=> sn-glycerol 3-phosphate + CDP-1,2-diisoheptadecanoylglycerol [cytoplasm]. Genes: peg.1788 or peg.1257
- anteisoheptadecanoyl-CDPdiacylglycerol:sn-glycerol-3-phosphate 3-phosphatidyltransferase (rxn10260): CMP + Dianteisoheptadecanoylphosphatidylglycerophosphate <=> sn-glycerol 3-phosphate + CDP-1,2-dianteisoheptadecanoylglycerol [cytoplasm]. Genes: peg.1788 or peg.1257
- isotetradecanoyl-CDPdiacylglycerol:sn-glycerol-3-phosphate 3-phosphatidyltransferase (rxn10261): CMP + Diisotetradecanoylphosphatidylglycerophosphate <=> sn-glycerol 3-phosphate + CDP-1,2-diisotetradecanoylglycerol [cytoplasm]. Genes: peg.1788 or peg.1257
- isopentadecanoyl-CDPdiacylglycerol:sn-glycerol-3-phosphate 3-phosphatidyltransferase (rxn10262): CMP + Diisopentadecanoylphosphatidylglycerophosphate <=> sn-glycerol 3-phosphate + CDP-1,2-diisopentadecanoylglycerol [cytoplasm]. Genes: peg.1788 or peg.1257
- anteisopentadecanoyl-CDPdiacylglycerol:sn-glycerol-3-phosphate 3-phosphatidyltransferase (rxn10263): CMP + Dianteisopentadecanoylphosphatidylglycerophosphate <=> sn-glycerol 3-phosphate + CDP-1,2-dianteisopentadecanoylglycerol [cytoplasm]. Genes: peg.1788 or peg.1257
- isohexadecanoyl-CDPdiacylglycerol:sn-glycerol-3-phosphate 3-phosphatidyltransferase (rxn10264): CMP + Diisohexadecanoylphosphatidylglycerophosphate <=> sn-glycerol 3-phosphate + CDP-1,2-diisohexadecanoylglycerol [cytoplasm]. Genes: peg.1788 or peg.1257
- GTP:alpha-D-mannose-1-phosphate guanylyltransferase (rxn00641): GTP + alpha-D-mannose 1-phosphate + H(+) <=> GDP-alpha-D-mannose + diphosphate [cytoplasm]. Genes: peg.2990
- GDP:D-mannose-1-phosphate guanylyltransferase (rxn00640): GDP + alpha-D-mannose 1-phosphate + H(+) <=> GDP-alpha-D-mannose + phosphate [cytoplasm]. Genes: peg.346
- ATP:(R)-mevalonate 5-phosphotransferase (rxn01607): ADP + H(+) + (R)-5-phosphomevalonate <=> (R)-mevalonate + ATP [cytoplasm]. Genes: peg.1404
- UDP-N-acetylmuramoyl-L-alanyl-gamma-D-glutamyl-meso-2,6-diaminopimeloyl-D-alanyl-D-alanine:undecaprenyl-phosphate phospho-N-acetylmuramoyl-pentapeptide-transferase (rxn03904): UMP + di-trans,octa-cis-undecaprenyl diphospho-N-acetyl-alpha-D-muramoyl-L-alanyl-D-glutamyl-meso-2,6-diaminopimeloyl-D-alanyl-D-alanine <=> all-trans-undecaprenyl phosphate + UDP-N-acetylmuramoyl-L-alanyl-D-glutamyl-6-carboxy-L-lysyl-D-alanyl- D-alanine [cytoplasm]
- Phosphatidylglycerol synthase (n-C16:0) (rxn09111): CMP + Phosphatidylglycerophosphate dihexadecanoyl <=> sn-glycerol 3-phosphate + CDP-1,2-dihexadecanoylglycerol [cytoplasm]. Genes: peg.1788 or peg.1257
- Phosphatidylglycerol synthase (n-C16:1) (rxn09112): CMP + Phosphatidylglycerophosphate dihexadec-9-enoyl <=> sn-glycerol 3-phosphate + CDP-1,2-dihexadec-9-enoylglycerol [cytoplasm]. Genes: peg.1788 or peg.1257
- Phosphatidylglycerol synthase (n-C18:0) (rxn09113): CMP + Phosphatidylglycerophosphate dioctadecanoyl <=> 1,2-dioctadecanoyl-sn-glycero-3-cytidine 5'-diphosphate + sn-glycerol 3-phosphate [cytoplasm]. Genes: peg.1788 or peg.1257
- ATP:(R)-5-phosphomevalonate phosphotransferase (rxn02322): ADP + (R)-5-diphosphomevalonate <=> ATP + (R)-5-phosphomevalonate [cytoplasm]
- Phosphatidylserine syntase (n-C16:0) (rxn09208): CDP-1,2-dihexadecanoylglycerol + L-serine => CMP + phosphatidylserine dihexadecanoyl [cytoplasm]. Genes: peg.394
- Phosphatidylserine syntase (n-C18:0) (rxn09210): 1,2-dioctadecanoyl-sn-glycero-3-cytidine 5'-diphosphate + L-serine => CMP + phosphatidylserine dioctadecanoyl [cytoplasm]. Genes: peg.394
- UTP:N-acetyl-alpha-D-glucosamine-1-phosphate uridylyltransferase (rxn00293): UTP + N-acetyl-D-mannosamine 1-phosphate + H(+) <=> diphosphate + UDP-N-acetyl-alpha-D-glucosamine [cytoplasm]. Genes: peg.3303
- ATP:D-glycero-beta-D-manno-heptose 7-phosphate 1-phosphotransferase (rxn03918): ADP + D-glycero-beta-D-manno-heptose 1,7-bisphosphate + H(+) <=> ATP + D-glycero-beta-D-manno-heptose 7-phosphate [cytoplasm]
- CoA:apo-[acyl-carrier-protein] pantetheinephosphotransferase (rxn06023): adenosine 3',5'-bisphosphate + ACP <=> CoA + Apoprotein [acyl carrier protein] [cytoplasm]
- CDP-diacylglycerol synthetase (n-C18:0) (rxn08311): CTP + 1,2-dioctadecanoyl-sn-glycerol 3-phosphate <=> diphosphate + 1,2-dioctadecanoyl-sn-glycero-3-cytidine 5'-diphosphate [cytoplasm]
- ATP:GMP phosphotransferase (rxn00239): GMP + ATP <=> GDP + ADP [cytoplasm]
- ATP:4-amino-5-hydroxymethyl-2-methylpyrimidine 5-phosphotransferase (rxn02484): 4-amino-2-methyl-5-(phosphooxymethyl)pyrimidine + ADP + H(+) <=> 4-amino-5-hydroxymethyl-2-methylpyrimidine + ATP [cytoplasm]. Genes: peg.2356 or peg.3473
- ATP:UDP phosphotransferase (rxn00117): UTP + ADP <=> UDP + ATP [cytoplasm]. Genes: peg.1701
- ATP:CDP phosphotransferase (rxn00409): CDP + ATP <=> CTP + ADP [cytoplasm]. Genes: peg.1701
- ATP:nicotinamide-nucleotide adenylyltransferase (rxn02155): deamido-NAD(+) + diphosphate <=> nicotinate beta-D-ribonucleotide + ATP + H(+) [cytoplasm]
- Phosphatidylglycerol synthase (n-C12:0) (rxn09108): CMP + Phosphatidylglycerophosphate (didodecanoyl, n-C12:0) <=> sn-glycerol 3-phosphate + CDP-1,2-didodecanoylglycerol [cytoplasm]. Genes: peg.1788 or peg.1257
- ATP:UMP phosphotransferase (rxn00119): UDP + ADP <=> UMP + ATP [cytoplasm]
- ITP:cytidine 5'-phosphotransferase (rxn00707): CMP + IDP + H(+) <=> ITP + cytidine [cytoplasm]. Genes: peg.29
- ATP:IDP phosphotransferase (rxn00515): ITP + ADP <=> IDP + ATP [cytoplasm]. Genes: peg.1701
- ATP:D-ribose-5-phosphate diphosphotransferase (rxn00770): alpha-D-ribofuranose 5-phosphate + ATP <=> 5-phospho-alpha-D-ribose 1-diphosphate + AMP + 3 H(+) [cytoplasm]. Genes: peg.539
- ATP:pantetheine-4'-phosphate adenylyltransferase (rxn02175): 3'-dephospho-CoA + diphosphate <=> ATP + H(+) + (R)-4'-phosphopantetheine [cytoplasm]. Genes: peg.2295
- ATP:GDP phosphotransferase (rxn00237): GDP + ATP <=> GTP + ADP [cytoplasm]. Genes: peg.1701
- ATP:CMP phosphotransferase (rxn00364): CDP + ADP <=> CMP + ATP [cytoplasm]. Genes: peg.29
- ATP:dephospho-CoA 3'-phosphotransferase (rxn00100): 3'-dephospho-CoA + ATP => ADP + CoA + H(+) [cytoplasm]. Genes: peg.990
- ATP:3-phospho-D-glycerate 1-phosphotransferase (rxn01100): (2R)-3-phospho-glyceroyl phosphate + ADP <=> ATP + (2R)-3-phosphoglycerate [cytoplasm]. Genes: peg.2596 or peg.2566
- dTTP:alpha-D-glucose-1-phosphate thymidylyltransferase (rxn01675): diphosphate + dTDP-alpha-D-glucose <=> alpha-D-glucose 1-phosphate + H(+) + dTTP [cytoplasm]. Genes: peg.3414 or peg.349
- UTP:alpha-D-galactose-1-phosphate uridylyltransferase (rxn00355): UTP + alpha-D-galactose 1-phosphate + H(+) <=> UDP-alpha-D-galactose + diphosphate [cytoplasm]. Genes: peg.442
- CTP:3-deoxy-D-manno-octulosonate cytidylyltransferase (rxn02405): CTP + 3-deoxy-D-manno-octulosonate => diphosphate + CMP-3-deoxy-beta-D-manno-octulosonate [cytoplasm]
- R02750 (rxn01987): ADP + 2-deoxy-D-ribose 5-phosphate + H(+) <=> ATP + 2-deoxy-D-ribose [cytoplasm]. Genes: peg.2304
- UTP:alpha-D-glucose-1-phosphate uridylyltransferase (rxn00213): UTP + alpha-D-glucose 1-phosphate + H(+) <=> diphosphate + UDP-alpha-D-glucose [cytoplasm]. Genes: peg.1131 or peg.2306
- R05223 (rxn03538): GMP + adenosylcob(III)alamin + H(+) <=> adenosylcob(III)inamide-GDP + alpha-ribazole [cytoplasm]. Genes: peg.2147
- ATP:D-ribose 5-phosphotransferase (rxn00772): ADP + alpha-D-ribofuranose 5-phosphate <=> D-ribose + ATP + H(+) [cytoplasm]. Genes: peg.2304
- R05222 (rxn03537): GTP + adenosylcob(III)inamide phosphate + H(+) <=> diphosphate + adenosylcob(III)inamide-GDP [cytoplasm]
- R05221 (rxn03536): ADP + adenosylcob(III)inamide phosphate + H(+) <=> adenosylcob(III)inamide + ATP [cytoplasm]
- ATP:D-glycero-beta-D-manno-heptose 1-phosphate adenylyltransferase (rxn03916): ADP-D-glycero-beta-D-manno-heptose + diphosphate <=> D-glycero-beta-D-manno-heptose 1-phosphate + ATP + H(+) [cytoplasm]
- ATP:riboflavin 5'-phosphotransferase (rxn00392): ADP + FMN <=> ATP + 2 H(+) + riboflavin [cytoplasm]
- ATP:FMN adenylyltransferase (rxn00122): FMN + ATP + H(+) => diphosphate + FAD [cytoplasm]
- ATP:N-acetyl-L-glutamate 5-phosphotransferase (rxn01917): ADP + N-acetyl-L-glutamyl 5-phosphate <=> ATP + N-acetyl-L-glutamate [cytoplasm]. Genes: peg.1192
- ATP:L-aspartate 4-phosphotransferase (rxn00337): ADP + 4-phospho-L-aspartate <=> L-aspartate + ATP [cytoplasm]. Genes: peg.335
- ATP:acetate phosphotransferase (rxn00225): ADP + acetyl phosphate <=> ATP + acetate [cytoplasm]. Genes: peg.2608
- ATP:AMP phosphotransferase (rxn00097): 2 ADP <=> AMP + ATP [cytoplasm]. Genes: peg.32
- adenylate kinase (Inorganic triphosphate) (rxn10052): ADP + diphosphate <=> AMP + H(+) + triphosphate [cytoplasm]. Genes: peg.32
- ATP:nicotinamide-nucleotide adenylyltransferase (rxn00105): diphosphate + NAD(+) <=> ATP + H(+) + beta-nicotinamide D-ribonucleotide [cytoplasm]. Genes: peg.372
- ATP:propanoate phosphotransferase (rxn00985): propanoate + ATP <=> ADP + propanoyl phosphate [cytoplasm]. Genes: peg.2608
- ATP:dAMP phosphotransferase (rxn01127): ADP + dADP <=> ATP + dAMP [cytoplasm]. Genes: peg.32
- ATP:dGDP phosphotransferase (rxn01353): ADP + dGTP <=> ATP + dGDP [cytoplasm]. Genes: peg.1701
- ATP:dCMP phosphotransferase (rxn01219): ADP + dCDP <=> ATP + dCMP [cytoplasm]. Genes: peg.29
- ATP:dTMP phosphotransferase (rxn01513): ADP + dTDP <=> ATP + dTMP [cytoplasm]. Genes: peg.1109
- ATP:deoxyuridine 5'-phosphotransferase (rxn01518): ADP + H(+) + dUMP <=> ATP + 2'-deoxyuridine [cytoplasm]. Genes: peg.3344

Group: Transferases: transferring phosphorus-containing groups (EC 2.7)
